Membrane Lipid Metabolism in Mycobacterium iranicum DSM 45541
Subsystem of EMBL GEMs Mycobacterium iranicum DSM 45541, a genome-scale metabolic model of Mycobacterium iranicum DSM 45541. It holds 38 reactions and 38 genes.
The model file names no subsystems; reactions are grouped by the subsystem or pathway that their identifiers have in BiGG, VMH, KEGG or MetaCyc, so a group may be only a fragment of its pathway.

1. Acetyl-CoA acyltransferase (hexadecanoyl-CoA), (r)
   3-Oxooctadecanoyl-CoA + Coenzyme A ⇌ Acetyl-CoA + Palmitoyl-CoA (n-C16:0CoA)  (cytosol)
   Genes: ACZ02S_RS22385 [WP_024447972_1] or WP_085174893.1 or WP_085177221.1 or WP_085178159.1

2. Acetyl-CoA C-acetyltransferase, EC 2.3.1.9
   2 Acetyl-CoA ⇌ Acetoacetyl-CoA + Coenzyme A  (cytosol)
   Genes: WP_024444503.1 or ACZ02S_RS26490 [WP_024446787_1] or ACZ02S_RS22385 [WP_024447972_1] or WP_085174893.1 or WP_085177221.1 or WP_085177895.1 or WP_085178159.1 or ACZ02S_RS20140 [WP_085178377_1]

3. 3-ketoacyl-CoA thiolase, EC 2.3.1.9
   Acetoacetyl-CoA + Coenzyme A → 2 Acetyl-CoA  (cytosol)
   Genes: ACZ02S_RS22385 [WP_024447972_1] or WP_085178159.1

4. Acetyl-CoA C-acyltransferase (butanoyl-CoA) (r), EC 2.3.1.9
   Acetyl-CoA + Butanoyl-CoA ⇌ 3-Oxohexanoyl-CoA + Coenzyme A  (cytosol)
   Genes: WP_024444503.1 or ACZ02S_RS22385 [WP_024447972_1] or WP_085174893.1 or WP_085177221.1 or WP_085178159.1

5. Acetyl-CoA C-acyltransferase (hexanoyl-CoA) (r), EC 2.3.1.9
   Acetyl-CoA + Hexanoyl-CoA (n-C6:0CoA) ⇌ 3-Oxooctanoyl-CoA + Coenzyme A  (cytosol)
   Genes: WP_024444503.1 or ACZ02S_RS22385 [WP_024447972_1] or WP_085174893.1 or WP_085177221.1 or WP_085178159.1

6. Acetyl-CoA C-acyltransferase (octanoyl-CoA) (r), EC 2.3.1.9
   Acetyl-CoA + Octanoyl-CoA (n-C8:0CoA) ⇌ 3-Oxodecanoyl-CoA + Coenzyme A  (cytosol)
   Genes: WP_024444503.1 or ACZ02S_RS22385 [WP_024447972_1] or WP_085174893.1 or WP_085177221.1 or WP_085178159.1

7. Acetyl-CoA C-acyltransferase (dodecanoyl-CoA) (r), EC 2.3.1.9
   Acetyl-CoA + Dodecanoyl-CoA (n-C12:0CoA) ⇌ 3-Oxotetradecanoyl-CoA + Coenzyme A  (cytosol)
   Genes: WP_024444503.1 or ACZ02S_RS22385 [WP_024447972_1] or WP_085174893.1 or WP_085177221.1 or WP_085178159.1

8. Acetyl-CoA C-acyltransferase (tetradecanoyl-CoA) (r), EC 2.3.1.9
   Acetyl-CoA + Tetradecanoyl-CoA (n-C14:0CoA) ⇌ 3-Oxohexadecanoyl-CoA + Coenzyme A  (cytosol)
   Genes: WP_024444503.1 or ACZ02S_RS22385 [WP_024447972_1] or WP_085174893.1 or WP_085177221.1 or WP_085178159.1

9. Acetyl-CoA carboxylase, EC 6.4.1.2
   Acetyl-CoA + ATP + Bicarbonate → ADP + H+ + Malonyl-CoA + Phosphate  (cytosol)
   Genes: (WP_024444086.1 and ACZ02S_RS07640 [WP_024448589_1]) or (WP_024448501.1 and WP_024448502.1) or (WP_024448502.1 and WP_085171828.1)

10. Malonyl-CoA-ACP transacylase, EC 2.3.1.86
   Acyl carrier protein + Malonyl-CoA ⇌ Coenzyme A + Malonyl-[acyl-carrier protein]  (cytosol)
   Genes: WP_024444658.1 or ACZ02S_RS18335 [WP_024445362_1]

11. Acetyl-CoA ACP transacylase, EC 2.3.1.86
   Acyl carrier protein + Acetyl-CoA ⇌ Acetyl-ACP + Coenzyme A  (cytosol)
   Genes: ACZ02S_RS28315 [WP_024447276_1]

12. Acyl-CoA dehydrogenase (hexadecanoyl-CoA), EC 1.3.99.3
   Flavin adenine dinucleotide oxidized + Palmitoyl-CoA (n-C16:0CoA) ⇌ Flavin adenine dinucleotide reduced + Trans-Hexadec-2-enoyl-CoA  (cytosol)
   Genes: WP_024444299.1 or ACZ02S_RS01440 [WP_024445875_1] or fadE29 [WP_024446784_1] or ACZ02S_RS10705 [WP_024447089_1] or WP_085171626.1 or WP_085174895.1 or WP_085176208.1 or WP_085178182.1

13. 3-cis-2-trans-enoyl-CoA isomerase, EC 5.3.3.8
   Hexadecenoyl-CoA (n-C16:1CoA) ⇌ Trans-Hexadec-2-enoyl-CoA  (cytosol)
   Genes: WP_085171516.1 or WP_085171589.1 or WP_085172981.1 or WP_085175717.1 or ACZ02S_RS08890 [WP_085176183_1] or WP_085178070.1 or WP_085178388.1

14. 3-hydroxyacyl-CoA dehydratase (3-hydroxyhexadecanoyl-CoA), EC 4.2.1.74
   (S)-3-Hydroxyhexadecanoyl-CoA ⇌ H2O + Trans-Hexadec-2-enoyl-CoA  (cytosol)
   Genes: ACZ02S_RS14445 [WP_024444416_1] or WP_085171516.1 or WP_085171589.1 or WP_085172981.1 or ACZ02S_RS09350 [WP_085174868_1] or WP_085175717.1 or WP_085175785.1 or ACZ02S_RS08890 [WP_085176183_1] or WP_085178070.1 or WP_085178388.1

15. Acyl-CoA dehydrogenase (butanoyl-CoA), EC 1.3.99.3
   Butanoyl-CoA + Flavin adenine dinucleotide oxidized ⇌ Crotonoyl-CoA + Flavin adenine dinucleotide reduced  (cytosol)
   Genes: WP_024444299.1 or ACZ02S_RS01440 [WP_024445875_1] or fadE29 [WP_024446784_1] or ACZ02S_RS10705 [WP_024447089_1] or WP_085171626.1 or ACZ02S_RS06145 [WP_085172865_1] or WP_085174895.1 or WP_085176208.1 or WP_085178182.1

16. 3-hydroxyacyl-CoA dehydratase (3-hydroxybutanoyl-CoA), EC 4.2.1.55
   (S)-3-Hydroxybutanoyl-CoA ⇌ Crotonoyl-CoA + H2O  (cytosol)
   Genes: ACZ02S_RS05090 [WP_024444973_1] or WP_024448997.1 or WP_085171516.1 or WP_085171589.1 or WP_085172981.1 or WP_085175717.1 or WP_085175785.1 or ACZ02S_RS08890 [WP_085176183_1] or WP_085178070.1 or WP_085178388.1

17. Acyl-CoA dehydrogenase (hexanoyl-CoA), EC 1.3.99.3
   Flavin adenine dinucleotide oxidized + Hexanoyl-CoA (n-C6:0CoA) ⇌ Flavin adenine dinucleotide reduced + Trans-Hex-2-enoyl-CoA  (cytosol)
   Genes: WP_024444299.1 or ACZ02S_RS01440 [WP_024445875_1] or fadE29 [WP_024446784_1] or ACZ02S_RS10705 [WP_024447089_1] or WP_085171626.1 or ACZ02S_RS06145 [WP_085172865_1] or WP_085174895.1 or WP_085176208.1 or WP_085178182.1

18. 3-hydroxyacyl-CoA dehydratase (3-hydroxyhexanoyl-CoA), EC 4.2.1.74
   (S)-3-Hydroxyhexanoyl-CoA ⇌ H2O + Trans-Hex-2-enoyl-CoA  (cytosol)
   Genes: ACZ02S_RS14445 [WP_024444416_1] or WP_085171516.1 or WP_085171589.1 or WP_085172981.1 or ACZ02S_RS09350 [WP_085174868_1] or WP_085175717.1 or WP_085175785.1 or ACZ02S_RS08890 [WP_085176183_1] or WP_085178070.1 or WP_085178388.1

19. Acyl-CoA dehydrogenase (octanoyl-CoA), EC 1.3.99.3
   Flavin adenine dinucleotide oxidized + Octanoyl-CoA (n-C8:0CoA) ⇌ Flavin adenine dinucleotide reduced + Trans-Oct-2-enoyl-CoA  (cytosol)
   Genes: WP_024444299.1 or ACZ02S_RS01440 [WP_024445875_1] or fadE29 [WP_024446784_1] or ACZ02S_RS10705 [WP_024447089_1] or WP_085171626.1 or WP_085174895.1 or WP_085176208.1 or WP_085178182.1

20. 3-hydroxyacyl-CoA dehydratase (3-hydroxyoctanoyl-CoA), EC 4.2.1.74
   (S)-3-Hydroxyoctanoyl-CoA ⇌ H2O + Trans-Oct-2-enoyl-CoA  (cytosol)
   Genes: ACZ02S_RS14445 [WP_024444416_1] or WP_085171516.1 or WP_085171589.1 or WP_085172981.1 or ACZ02S_RS09350 [WP_085174868_1] or WP_085175717.1 or WP_085175785.1 or ACZ02S_RS08890 [WP_085176183_1] or WP_085178070.1 or WP_085178388.1

21. Acyl-CoA dehydrogenase (dodecanoyl-CoA), EC 1.3.99.3
   Dodecanoyl-CoA (n-C12:0CoA) + Flavin adenine dinucleotide oxidized → Trans-Dodec-2-enoyl-CoA + Flavin adenine dinucleotide reduced  (cytosol)
   Genes: WP_024444299.1 or ACZ02S_RS01440 [WP_024445875_1] or fadE29 [WP_024446784_1] or ACZ02S_RS10705 [WP_024447089_1] or WP_085171626.1 or WP_085174895.1 or WP_085176208.1 or WP_085178182.1

22. 3-hydroxyacyl-CoA dehydratase (3-hydroxydodecanoyl-CoA), EC 4.2.1.74
   (S)-3-Hydroxydodecanoyl-CoA ⇌ Trans-Dodec-2-enoyl-CoA + H2O  (cytosol)
   Genes: WP_085171516.1 or WP_085171589.1 or WP_085172981.1 or WP_085175717.1 or WP_085175785.1 or ACZ02S_RS08890 [WP_085176183_1] or WP_085178070.1 or WP_085178388.1

23. Acyl-CoA dehydrogenase (tetradecanoyl-CoA), EC 1.3.99.3
   Flavin adenine dinucleotide oxidized + Tetradecanoyl-CoA (n-C14:0CoA) ⇌ Flavin adenine dinucleotide reduced + Trans-Tetradec-2-enoyl-CoA  (cytosol)
   Genes: WP_024444299.1 or ACZ02S_RS01440 [WP_024445875_1] or fadE29 [WP_024446784_1] or ACZ02S_RS10705 [WP_024447089_1] or WP_085171626.1 or WP_085174895.1 or WP_085176208.1 or WP_085178182.1

24. 3-cis-2-trans-enoyl-CoA isomerase, EC 5.3.3.8
   Tetradecenoyl-CoA (n-C14:1CoA) ⇌ Trans-Tetradec-2-enoyl-CoA  (cytosol)
   Genes: WP_085171516.1 or WP_085171589.1 or WP_085172981.1 or WP_085175717.1 or ACZ02S_RS08890 [WP_085176183_1] or WP_085178070.1 or WP_085178388.1

25. 3-hydroxyacyl-CoA dehydratase (3-hydroxytetradecanoyl-CoA), EC 4.2.1.74
   (S)-3-Hydroxytetradecanoyl-CoA ⇌ H2O + Trans-Tetradec-2-enoyl-CoA  (cytosol)
   Genes: ACZ02S_RS14445 [WP_024444416_1] or WP_085171516.1 or WP_085171589.1 or WP_085172981.1 or ACZ02S_RS09350 [WP_085174868_1] or WP_085175717.1 or WP_085175785.1 or ACZ02S_RS08890 [WP_085176183_1] or WP_085178070.1 or WP_085178388.1

26. Acyl-CoA dehydrogenase (octadecanoyl-CoA)
   Flavin adenine dinucleotide oxidized + Stearoyl-CoA (n-C18:0CoA) ⇌ Flavin adenine dinucleotide reduced + Trans-Octadec-2-enoyl-CoA  (cytosol)
   Genes: WP_024444299.1 or ACZ02S_RS01440 [WP_024445875_1] or fadE29 [WP_024446784_1] or ACZ02S_RS10705 [WP_024447089_1] or WP_085171626.1 or WP_085174895.1 or WP_085176208.1 or WP_085178182.1

27. 3-cis-2-trans-enoyl-CoA isomerase, EC 5.3.3.8
   Octadecenoyl-CoA (n-C18:1CoA) ⇌ Trans-Octadec-2-enoyl-CoA  (cytosol)
   Genes: WP_085171516.1 or WP_085171589.1 or WP_085172981.1 or WP_085175717.1 or ACZ02S_RS08890 [WP_085176183_1] or WP_085178070.1 or WP_085178388.1

28. 3-hydroxyacyl-CoA dehydratase (3-hydroxyoctadecanoyl-CoA), EC 4.2.1.134
   (S)-3-Hydroxyoctadecanoyl-CoA ⇌ H2O + Trans-Octadec-2-enoyl-CoA  (cytosol)
   Genes: WP_085171516.1 or WP_085171589.1 or WP_085172981.1 or WP_085175717.1 or ACZ02S_RS08890 [WP_085176183_1] or WP_085178070.1 or WP_085178388.1

29. 3-hydroxyacyl-CoA dehydratase (3-hydroxydecanoyl-CoA), EC 4.2.1.74
   (S)-3-Hydroxydecanoyl-CoA ⇌ Trans-Dec-2-enoyl-CoA + H2O  (cytosol)
   Genes: ACZ02S_RS14445 [WP_024444416_1] or WP_085171516.1 or WP_085171589.1 or WP_085172981.1 or ACZ02S_RS09350 [WP_085174868_1] or WP_085175717.1 or WP_085175785.1 or ACZ02S_RS08890 [WP_085176183_1] or WP_085178070.1 or WP_085178388.1

30. Acyl-CoA dehydrogenase (decanoyl-CoA), EC 1.3.99.3
   Decanoyl-CoA (n-C10:0CoA) + Flavin adenine dinucleotide oxidized ⇌ Trans-Dec-2-enoyl-CoA + Flavin adenine dinucleotide reduced  (cytosol)
   Genes: WP_024444299.1 or ACZ02S_RS01440 [WP_024445875_1] or fadE29 [WP_024446784_1] or ACZ02S_RS10705 [WP_024447089_1] or WP_085171626.1 or WP_085174895.1 or WP_085176208.1 or WP_085178182.1

31. 3-hydroxyacyl-CoA dehydrogenase (acetoacetyl-CoA), EC 1.1.1.35
   (S)-3-Hydroxybutanoyl-CoA + Nicotinamide adenine dinucleotide → Acetoacetyl-CoA + H+ + Nicotinamide adenine dinucleotide - reduced  (cytosol)
   Genes: ACZ02S_RS05090 [WP_024444973_1] or ACZ02S_RS22325 [WP_024448188_1]

32. 3-hydroxyacyl-CoA dehydrogenase (3-oxohexanoyl-CoA), EC 1.1.1.35
   (S)-3-Hydroxyhexanoyl-CoA + Nicotinamide adenine dinucleotide → 3-Oxohexanoyl-CoA + H+ + Nicotinamide adenine dinucleotide - reduced  (cytosol)
   Genes: ACZ02S_RS22325 [WP_024448188_1]

33. 3-hydroxyacyl-CoA dehydrogenase (3-oxooctanoyl-CoA), EC 1.1.1.35
   (S)-3-Hydroxyoctanoyl-CoA + Nicotinamide adenine dinucleotide → 3-Oxooctanoyl-CoA + H+ + Nicotinamide adenine dinucleotide - reduced  (cytosol)
   Genes: ACZ02S_RS22325 [WP_024448188_1]

34. 3-hydroxyacyl-CoA dehydrogenase (3-oxodecanoyl-CoA), EC 1.1.1.35
   (S)-3-Hydroxydecanoyl-CoA + Nicotinamide adenine dinucleotide → 3-Oxodecanoyl-CoA + H+ + Nicotinamide adenine dinucleotide - reduced  (cytosol)
   Genes: ACZ02S_RS22325 [WP_024448188_1]

35. 3-hydroxyacyl-CoA dehydrogenase (3-oxododecanoyl-CoA), EC 1.1.1.35
   (S)-3-Hydroxydodecanoyl-CoA + Nicotinamide adenine dinucleotide → 3-Oxododecanoyl-CoA + H+ + Nicotinamide adenine dinucleotide - reduced  (cytosol)
   Genes: ACZ02S_RS22325 [WP_024448188_1]

36. Acetyl-CoA C-acyltransferase (decanoyl-CoA) (r), EC 2.3.1.9
   3-Oxododecanoyl-CoA + Coenzyme A → Acetyl-CoA + Decanoyl-CoA (n-C10:0CoA)  (cytosol)
   Genes: WP_024444503.1 or ACZ02S_RS22385 [WP_024447972_1] or WP_085174893.1 or WP_085177221.1 or WP_085178159.1

37. 3-hydroxyacyl-CoA dehydrogenase (3-oxotetradecanoyl-CoA), EC 1.1.1.35
   (S)-3-Hydroxytetradecanoyl-CoA + Nicotinamide adenine dinucleotide → 3-Oxotetradecanoyl-CoA + H+ + Nicotinamide adenine dinucleotide - reduced  (cytosol)
   Genes: ACZ02S_RS22325 [WP_024448188_1]

38. 3-hydroxyacyl-CoA dehydrogenase (3-oxohexadecanoyl-CoA), EC 1.1.1.35
   (S)-3-Hydroxyhexadecanoyl-CoA + Nicotinamide adenine dinucleotide → 3-Oxohexadecanoyl-CoA + H+ + Nicotinamide adenine dinucleotide - reduced  (cytosol)
   Genes: ACZ02S_RS22325 [WP_024448188_1]